# Oxidative phosphorylation - Halosimplex litoreum
KEGG pathway hlt00190
Organism: Halosimplex litoreum (Prokaryotes > Archaea > Methanobacteriota > Halosimplex)
Projected from a reference pathway through KEGG orthologs, so not all of it need apply to this organism.
Class: Metabolism > Energy metabolism

Reactions
- Succinate + Quinone => Fumarate + Hydroquinone. Quinone + Succinate <=> Hydroquinone + Fumarate (R02164, EC 1.3.5.1). Catalysed by succinate dehydrogenase flavoprotein subunit: I7X12_15340, I7X12_18015; succinate dehydrogenase iron-sulfur subunit: I7X12_18020; succinate dehydrogenase cytochrome b subunit: sdhC (I7X12_18030); succinate dehydrogenase membrane anchor subunit: I7X12_18025.
- Ubiquinone + NADH + H+ => Ubiquinol + NAD+. Ubiquinone + NADH + H+ + 4 H+ <=> Ubiquinol + NAD+ + 4 H+ (R11945, EC 7.1.1.2). Catalysed by NADH-quinone oxidoreductase subunit A: I7X12_03905; NADH-quinone oxidoreductase subunit B: I7X12_03910; NADH-quinone oxidoreductase subunit H: I7X12_03920; NADH-quinone oxidoreductase subunit I: I7X12_03925; NADH-quinone oxidoreductase subunit J: I7X12_04260, I7X12_04265; NADH-quinone oxidoreductase subunit K: nuoK (I7X12_04255); NADH-quinone oxidoreductase subunit L: nuoL (I7X12_04250); NADH-quinone oxidoreductase subunit M: I7X12_04245; NADH-quinone oxidoreductase subunit N: I7X12_04240; NADH-quinone oxidoreductase subunit C/D: I7X12_03915, I7X12_06360.

Other genes on the map
- I7X12_03225: FAD-dependent oxidoreductase [K03885; EC 1.6.5.9]
- I7X12_18330: NAD(P)/FAD-dependent oxidoreductase [K03885; EC 1.6.5.9]
- I7X12_04765: protoheme IX farnesyltransferase [K02257; EC 2.5.1.141]
- I7X12_13795: cytochrome C oxidase subunit IV family protein [K02277; EC 7.1.1.9]
- I7X12_02980: heme-copper oxidase subunit III [K02276; EC 7.1.1.9]
- coxB (I7X12_01550): cytochrome c oxidase subunit II [K02274; EC 7.1.1.9]
- ctaD (I7X12_04280): cytochrome c oxidase subunit I [K02274; EC 7.1.1.9]
- I7X12_18100: b(o/a)3-type cytochrome-c oxidase subunit 1 [K02274; EC 7.1.1.9]
- I7X12_13800: cbb3-type cytochrome c oxidase subunit I [K15408; EC 7.1.1.9]
- coxB (I7X12_04770): cytochrome c oxidase subunit II [K02275; EC 7.1.1.9]
- coxB (I7X12_13805): cytochrome c oxidase subunit II [K02275; EC 7.1.1.9]
- I7X12_18105: cytochrome c oxidase subunit II [K02275; EC 7.1.1.9]
- I7X12_01760: COX15/CtaA family protein [K02259; EC 1.17.99.9]
- I7X12_05985: cytochrome ubiquinol oxidase subunit I [K00425; EC 7.1.1.7]
- I7X12_05980: cytochrome d ubiquinol oxidase subunit II [K00426; EC 7.1.1.7]
- I7X12_10545: V-type ATP synthase subunit A [K02117; EC 7.1.2.2, 7.2.2.1]
- I7X12_10550: ATP synthase subunit B [K02118]
- I7X12_10535: V-type ATP synthase subunit C [K02119]
- I7X12_10575: V-type ATP synthase subunit D [K02120]
- I7X12_10530: V-type ATP synthase subunit E [K02121]
- I7X12_10540: V-type ATP synthase subunit F [K02122]
- ahaH (I7X12_10515): ATP synthase archaeal subunit H [K02107]
- I7X12_10520: V-type ATP synthase subunit I [K02123]
- I7X12_10525: hypothetical protein [K02124]
- I7X12_02030: inorganic diphosphatase [K01507; EC 3.6.1.1]
- ppk1 (I7X12_10715): polyphosphate kinase 1 [K00937; EC 2.7.4.1]

Compounds on the reference map, across all species
H2O; ATP; NAD+; NADH; Oxygen; ADP; Orthophosphate; Diphosphate; Succinate; H+; Fumarate; Triphosphate

Modules complete in this genome
- Succinate dehydrogenase, prokaryotes (M00149)
- Cytochrome c oxidase, prokaryotes (M00155)
- V/A-type ATPase, prokaryotes (M00159)
